7,8-dihydroneopterin triphosphate biosynthesis in Thermocrinis ruber

Class: Cofactor biosynthesis. Proteins placed by automatic annotation (unreviewed entries).

Sub-pathway: 7,8-dihydroneopterin triphosphate from GTP
Step 1 of 1: GTP cyclohydrolase I (EC 3.5.4.16). Genes: folE (THERU_07510, W0DD60)
  GTP + H2O = 7,8-dihydroneopterin 3'-triphosphate + formate + H(+) [RHEA:17473]
